A KEGG organism pathway
Organism: Gluconobacter thailandicus (Prokaryotes > Bacteria > Alphaproteobacteria > Gluconobacter)
Projected from a reference pathway through KEGG orthologs, so not all of it need apply to this organism.

[Reactions]
- 3-Chloro-2-methyldienelactone => 3-Chloro-2-methylmaleylacetate. 3-Chloro-2-methyldienelactone + H2O <=> 3-Chloro-2-methylmaleylacetate (R09220, EC 3.1.1.45). Catalysed by carboxymethylenebutenolidase: FXF46_04600, FXF46_10055.
- 2-Chloro-5-methyl-cis-dienelactone => 2-Chloro-5-methylmaleylacetate. 2-Chloro-5-methyl-cis-dienelactone + H2O <=> 2-Chloro-5-methylmaleylacetate (R09222, EC 3.1.1.45). Catalysed by carboxymethylenebutenolidase: FXF46_04600, FXF46_10055.

The pathway described above: Toluene degradation - Gluconobacter thailandicus
KEGG pathway gti00623
Class: Metabolism > Xenobiotics biodegradation and metabolism
